Organism: Carica papaya
Source: MapMan bin assignment (PLAZA 5.0)

Genes assigned to this bin (1):
- Cpa.g.sc37.114

MapMan bin: Protein translocation > nucleus > nucleocytoplasmic transport > nuclear pore complex (NPC) > central subcomplex > nucleoporin (NUP98)
Identifier: 23.5.1.1.6.1
Parent bin: Protein translocation > nucleus > nucleocytoplasmic transport > nuclear pore complex (NPC) > central subcomplex
